A KEGG organism pathway
Organism: Mycoplasmopsis gallopavonis (Prokaryotes > Bacteria > Mycoplasmatota > Mycoplasmopsis)
Projected from a reference pathway through KEGG orthologs, so not all of it need apply to this organism.

## Reactions
- Starch => D-Glucose 1-phosphate. Starch + Orthophosphate <=> Amylose + D-Glucose 1-phosphate (R02111, EC 2.4.1.1). Catalysed by pullulanase: amyX (NCTC10186_00810).
- D-Glucose => D-Glucose 6-phosphate. ATP + D-Glucose <=> ADP + D-Glucose 6-phosphate (R00299, EC 2.7.1.2). Catalysed by glucokinase: nanK (NCTC10186_00609).
- beta-D-Glucose 1-phosphate <=> D-Glucose 6-phosphate (R11310, EC 5.4.2.6). Catalysed by beta-phosphoglucomutase: beta-pgm (NCTC10186_00806).
- D-Glucose 6-phosphate <=> D-Fructose 6-phosphate (R00771, EC 5.3.1.9). Catalysed by glucose-6-phosphate isomerase: pgi (NCTC10186_00758).
- alpha,alpha-Trehalose => alpha,alpha'-Trehalose 6-phosphate. alpha,alpha-Trehalose + Protein N(pi)-phospho-L-histidine <=> alpha,alpha'-Trehalose 6-phosphate + Protein histidine (R02780, EC 2.7.1.201). Catalysed by sugar PTS system EIIA component: MCYN0738 (NCTC10186_00302), MCYN0757 (NCTC10186_00317).
- 6-Phospho-beta-D-glucosyl-(1,4)-D-glucose => D-Glucose 6-phosphate + D-Glucose. 6-Phospho-beta-D-glucosyl-(1,4)-D-glucose + H2O <=> D-Glucose + D-Glucose 6-phosphate (R00839, EC 3.2.1.86). Catalysed by 6-phospho-beta-glucosidase: bglA (NCTC10186_00270).
- Starch <=> Dextrin + Maltose (R02112, EC 3.2.1.1). Catalysed by alpha-amylase: NCTC10186_00382.
- Maltose => Maltose 6'-phosphate. Protein N(pi)-phospho-L-histidine + Maltose <=> Protein histidine + Maltose 6'-phosphate (R04111, EC 2.7.1.208). Catalysed by sugar PTS system EIIA component: MCYN0738, MCYN0757.
- Maltodextrin => Maltose. Maltodextrin + H2O <=> Maltose (R11262, EC 3.2.1.1). Catalysed by alpha-amylase: NCTC10186_00382.
- Sucrose => D-Glucose + D-Fructose. Sucrose + H2O <=> D-Fructose + D-Glucose (R00801, EC 3.2.1.26). Catalysed by beta-fructofuranosidase: scrB (NCTC10186_00804).
- Sucrose => Sucrose 6-phosphate. Sucrose + Protein N(pi)-phospho-L-histidine <=> Sucrose 6-phosphate + Protein histidine (R00811, EC 2.7.1.211). Catalysed by sucrose PTS system EIIBCA or EIIBC component: treB (NCTC10186_00803).
- Sucrose 6-phosphate => D-Fructose + D-Glucose 6-phosphate. Sucrose 6-phosphate + H2O <=> D-Fructose + D-Glucose 6-phosphate (R03921, EC 3.2.1.26). Catalysed by beta-fructofuranosidase: scrB.

Name of this pathway: Starch and sucrose metabolism - Mycoplasmopsis gallopavonis
KEGG pathway mgal00500
Class: Metabolism > Carbohydrate metabolism
